Polymyxin Resistance (SMP0474688)

Organism: Escherichia coli (strain K12)
Category: Metabolite Pathway / Metabolic
Propagated by homology from SMP0002065

Description:
UDP-glucuronic acid compound undergoes a NAD dependent reaction through a bifunctional polymyxin resistance protein to produce UDP-Beta-L-threo-pentapyranos-4-ulose. This compound then reacts with L-glutamic acid through a UDP-4-amino-4-deoxy-L-arabinose--oxoglutarate aminotransferase to produce an oxoglutaric acid and UDP-4-amino-4-deoxy-beta-L-arabinopyranose The latter compound interacts with a N10-formyl-tetrahydrofolate through a bifunctional polymyxin resistance protein ArnA, resulting in a tetrahydrofolate, a hydrogen ion and a UDP-4-deoxy-4-formamido-beta-L-arabinopyranose, which in turn reacts with a product of the methylerythritol phosphate and polysoprenoid biosynthesis pathway, di-trans,octa-cis-undecaprenyl phosphate to produce a 4-deoxy-4-formamido-alpha-L-arabinopyranosyl ditrans, octacis-undecaprenyl phosphate. The compound 4-deoxy-4-formamido-alpha-L-arabinopyranosyl ditrans, octacis-undecaprenyl phosphate hypothetically reacts with water and results in the release of a formic acid and 4-amino-4-deoxy-α-L-arabinopyranosyl ditrans,octacis-undecaprenyl phosphate which in turn reacts with a KDO2-lipid A through a 4-amino-4-deoxy-L-arabinose transferase resulting in the release of a di-trans,octa-cis-undecaprenyl phosphate and a L-Ara4N-modified KDO2-Lipid A

Reactions among these elements:
1. 4-deoxy-4-formamido-α-L-arabinopyranosyl ditrans,octacis-undecaprenyl phosphate + Water => 4-Amino-4-deoxy-α-L-arabinopyranosyl di-trans,octa-cis-undecaprenyl phosphate + Formic acid

Proteins:
Methionyl-tRNA formyltransferase (fmt, P23882); L-carnitine/gamma-butyrobetaine antiporter (caiT, P31553)

Genes in the diagram:
wecE, yfdH

Compounds and other labels in the diagram:
(KDO)2-lipid A; 10-Formyltetrahydrofolate; 4-Amino-4-deoxy-α-L-arabinopyranosyl di-trans,octa-cis-undecaprenyl phosphate; 4-deoxy-4-formamido-α-L-arabinopyranosyl ditrans,octacis-undecaprenyl phosphate; Carbon dioxide; di-trans,octa-cis-undecaprenyl diphosphate; di-trans,octa-cis-undecaprenyl phosphate; Formic acid; Hydrogen Ion; L-Ara4N-modified KDO2-Lipid A; L-Glutamic acid; NAD; NADH; Oxoglutaric acid; Tetrahydrofolate; UDP-4-amino-4-deoxy-β-L-arabinopyranose; UDP-4-deoxy-4-formamido-β-L-arabinopyranose; UDP-β-L-Threo-pentapyranos-4-ulose; Uridine diphosphate glucuronic acid; Water